Clusters of the STRING functional association network
Organism: Faecalicatena contorta

Uncharacterized: CUO85589.1, CUO85614.1, CUO85640.1, CUO85665.1, CUO85686.1
Ribosome, and Translation regulator activity: selB, rpsJ, rplC, rplD, rplW, rplB, rpsS, rplV, rpsC, rplP, rpmC, rpsQ, rplN, rplX, rplE, rpsN1, rpsH, rplF, rplR, rpmD, rplO, CUN62554.1, infA, rpsM, rpsK, rpsD, rplQ, CUN84222.1, rpsU, CUN89814.1, rpsT, rpmF, rplS, map, tufB, fusA_1, rpsL, rplL, rplJ, rplA, rplK, rpsR, efp, tsf, rpmH, rpmA, rplU, rpmB, ypfD_1, ispH, rplI, CUO68703.1, rpmE, gltX, rplM, CUP00858.1, CUP00885.1, rplT, rpmI, fusA_2
Structural constituent of ribosome, and Translation regulator activity: selB, rpsJ, rplC, rplD, rplW, rplB, rpsS, rplV, rpsC, rplP, rpmC, rpsQ, rplN, rplX, rplE, rpsN1, rpsH, rplF, rplR, rpmD, rplO, CUN62554.1, infA, rpsM, rpsD, CUN84222.1, CUN89814.1, map, fusA_1, rpsL, rplJ, efp, CUO68703.1, gltX, rplM, CUP00858.1, CUP00885.1
Structural constituent of ribosome, and Translation elongation factor activity: selB, rpsJ, rplC, rplD, rplW, rplB, rpsS, rplV, rplP, rpmC, rpsQ, rplN, rplX, rplE, rpsH, rplF, rplR, rpmD, rplO, CUN62554.1, infA, rpsM, rpsD, CUN89814.1, map, fusA_1, rpsL, rplJ, efp, CUO68703.1, gltX, rplM
Structural constituent of ribosome, and Elongation factor: rplC, rplW, rplB, rplV, rplP, rpmC, rplN, rplX, rplE, rplF, rplR, rpmD, rplO, CUN62554.1, CUN89814.1, map, fusA_1, rpsL, rplJ, efp, gltX, rplM
Structural constituent of ribosome: rplC, rplW, rplB, rplV, rplP, rpmC, rplN, rplX, rplE, rplF, rplR, rpmD, rplO, CUN62554.1, CUN89814.1, rplJ, rplM
Mixed, incl. Large ribosomal subunit, and Large ribosomal subunit rRNA binding: rplW, rpmC, rplN, rplR, rplO, CUN62554.1, CUN89814.1, rplJ
Phenylalanine, tyrosine and tryptophan biosynthesis, and Aspartate family amino acid biosynthetic process: CUN63930.1, CUN64998.1, thrC, asd, patB_1, trpA_1, CUN87017.1, metH_1, CUN88677.1, metF_1, pheA, aroF_1, tdcB_2, dapA_1, mbtI, cysE_1, aroK_1, dapF_1, lysC, hom_1, dapB, dapA_3, CUO46215.1, thrA, pepD_2, trpB_1, aroC, mdeA_1, dapA_4, metB, dapL_1, dapF_2, aspC, hisC, patB_2, luxS, hom_2, ltaE, cysE_2, metA, gabR, aroE_1, tyrC, aroA1, aroF_2, aroB, aroE_2, ddh, lysA_2, aroD, aroK_2, trpE, trpG, trpD, trpC, trpF, trpB_2, trpA_4, cysK1, mdeA_2
Large ribosomal subunit, and Translation protein, beta-barrel domain superfamily: rplC, rplB, rplP, rpmD, rplM
Aspartate family amino acid biosynthetic process, and Cysteine metabolic process: CUN64998.1, thrC, asd, patB_1, CUN87017.1, metH_1, CUN88677.1, metF_1, tdcB_2, dapA_1, cysE_1, dapF_1, lysC, hom_1, dapB, dapA_3, CUO46215.1, thrA, pepD_2, mdeA_1, dapA_4, metB, dapL_1, dapF_2, aspC, hisC, patB_2, luxS, hom_2, ltaE, cysE_2, metA, ddh, lysA_2, cysK1, mdeA_2
Mixed, incl. Translational readthrough, and Ribosomal protein S13-like, H2TH: selB, rpsJ, rplD, rpsH, infA, rpsM, rpsD
Sulfur amino acid metabolic process, and Aminotransferase, class I/classII: CUN64998.1, thrC, patB_1, CUN87017.1, metH_1, CUN88677.1, metF_1, tdcB_2, cysE_1, lysC, hom_1, pepD_2, mdeA_1, metB, aspC, hisC, patB_2, luxS, ltaE, cysE_2, metA, cysK1, mdeA_2
Sulfur amino acid metabolic process, and Pyridoxal-phosphate dependent enzyme: CUN64998.1, thrC, patB_1, metH_1, CUN88677.1, metF_1, tdcB_2, cysE_1, lysC, hom_1, mdeA_1, metB, luxS, ltaE, cysE_2, metA, cysK1, mdeA_2
Ribosome: rpsK, rplQ, rpsU, rpsT, rpmF, rplS, tufB, rplL, rplA, rplK, rpsR, tsf, rpmH, rpmA, rplU, rpmB, ypfD_1, ispH, rplI, rpmE, rplT, rpmI, fusA_2
Structural constituent of ribosome: rplQ, rpsU, rpsT, rpmF, rplS, rplL, rplA, rplK, rpsR, rpmH, rpmA, rplU, rpmB, rplI, rpmE, rplT, rpmI
Structural constituent of ribosome: rplQ, rplS, rplL, rplA, rplK, rpsR, rpmA, rplU, rplI, rplT, rpmI
Mixed, incl. Large ribosomal subunit rRNA binding, and Translation regulation: rplL, rplA, rplK, rpsR, rplI
Sulfur amino acid metabolic process, and Aspartate kinase: patB_1, metH_1, CUN88677.1, metF_1, lysC, hom_1, mdeA_1, metB, luxS, cysE_2, metA, cysK1, mdeA_2
Mixed, incl. Ribosomal large subunit assembly, and Translation protein SH3-like domain superfamily: rplS, rpmA, rplU, rplT, rpmI
Homoserine metabolic process, and Threonine biosynthetic process: lysC, hom_1, mdeA_1, metB, metA
Dimethylallyl diphosphate metabolic process, and Elongation factor: rpsK, tufB, tsf, ypfD_1, ispH
Small ribosomal subunit, and Structural constituent of ribosome: rpsE, rpsO, rpsP, rpsG, rpsF, rpsB, rpsI
Proton-transporting ATP synthase complex: atpC_1, atpD_1, atpG_1, atpA_1, atpH_1, atpF, atpE_1, atpB_1, atpC_2, atpD_3, atpE_2, atpB_2, atpB_3, atpA_3, atpG_2, atpH_2, atpA_4, atpH_3
CF(1), and CF(0): atpC_1, atpD_1, atpG_1, atpA_1, atpH_1, atpF, atpE_1, atpB_1, atpB_3, atpA_3, atpH_3
CF(1), and ATP synthase, F0 complex, subunit A, active site: atpC_1, atpG_1, atpA_1, atpF, atpB_3, atpH_3
CF(1), and ATP synthase, F0 complex, subunit C: atpD_1, atpH_1, atpE_1, atpB_1, atpA_3
Proton-transporting ATP synthase complex, catalytic core F(1): atpC_2, atpD_3, atpG_2, atpH_2, atpA_4
Aminoacyl-tRNA synthetase: pheT, pheS, proS, argS, lysS, ileS, metG, tyrS, glnS, leuS
Aminoacyl-tRNA synthetase, class Ia, anticodon-binding: proS, argS, ileS, metG, leuS
Protein targeting, and Protein carrier chaperone: secY, ftsY, secA_1, ffh, secE, yidC, secA_2, CUO56528.1, CUO73845.1, secDF_1, secDF_2, secA_3
Translocation: secY, secE, yidC, secA_2, CUO73845.1, secDF_1, secDF_2
Mixed, incl. RNA helicase activity, and GTP binding domain: yvbK, rbgA, engB, rsmF, dbpA, ypfD_2, cshA, CUO95752.1, rluD_3, dnaJ_4, CUP34863.1
Mixed, incl. RNA helicase activity, and Pseudouridine synthase, RluC/RluD: engB, dbpA, CUO95752.1, rluD_3, CUP34863.1
Mixed, incl. RNA helicase activity, and Ribosomal protein S1-like: yvbK, rbgA, rsmF, ypfD_2, cshA
Ribosomal small subunit biogenesis, and tRNA pseudouridine synthesis: truB, rbfA, infB, CUN89846.1, rimP
Mixed, incl. Peptidyl-glutamine methylation, and Ribosome binding: engD, CUO27457.1, CUO75292.1, prmC, prfA, rimN, hemZ_2, lepA
Mixed, incl. RNA polymerase, and Chromatin remodeling: rpoA, CUN72789.1, CUN72821.1, CUN72849.1, CUN74655.1, alaS_1, rpoZ, hhoA, CUN99026.1, rpoC, rpoB, wecF, alaS_2, CUO42357.1, htrA, CUO50291.1, CUO76142.1, glpK_4, dinG, gpmI, greA_2, CUP36625.1, CUP37476.1, CUP38812.1, yhgF
Mixed, incl. Peptidase S1C, and tRNA synthetases class II (A): CUN74655.1, alaS_1, hhoA, CUN99026.1, wecF, alaS_2, CUO42357.1, htrA, CUO50291.1, CUO76142.1, glpK_4, gpmI, CUP37476.1
Mixed, incl. Peptidase S1C, and Spore coat protein CotJA: alaS_1, hhoA, CUN99026.1, wecF, CUO42357.1
RNA polymerase, and Helicase, SWF/SNF/SWI type, bacterial: rpoA, CUN72789.1, CUN72821.1, CUN72849.1, rpoZ, rpoC, rpoB, dinG, CUP36625.1, CUP38812.1
